Organism: Paraburkholderia bryophila. Proteins placed by automatic annotation (unreviewed entries).

Sub-pathway: L-threonine from L-aspartate
Step 1 of 5: aspartate kinase (EC 2.7.2.4). Genes: GGD40_004197 (A0A7Y9WQH3)
  L-aspartate + ATP = 4-phospho-L-aspartate + ADP [RHEA:23776]
Step 2 of 5: aspartate-semialdehyde dehydrogenase (EC 1.2.1.11). Genes: asd (GGD40_006000, A0A7Y9W863)
  L-aspartate 4-semialdehyde + phosphate + NADP(+) = 4-phospho-L-aspartate + NADPH + H(+) [RHEA:24284]
Step 4 of 5: homoserine kinase (EC 2.7.1.39). Genes: thrB (GGD40_006054, A0A7Y9WUY5)
  L-homoserine + ATP = O-phospho-L-homoserine + ADP + H(+) [RHEA:13985]
Step 5 of 5: threonine synthase (EC 4.2.3.1). Genes: GGD40_000791 (A0A7Y9WI65)
  O-phospho-L-homoserine + H2O = L-threonine + phosphate [RHEA:10840]

Not placed at a step:
Other members. Genes: GGD40_000792 (A0A7Y9WJB0)

Pathway: L-threonine biosynthesis (amino-acid biosynthesis) in Paraburkholderia bryophila.
